# Enzyme classification > EC_1 oxidoreductases > EC_1.4 oxidoreductase acting on CH-NH2 group of donor

Organism: Phyllostachys edulis
Source: MapMan bin assignment (PLAZA 5.0)

Genes assigned to this bin (6):
- PH02Gene03291
- PH02Gene04032
- PH02Gene18558
- PH02Gene30451
- PH02Gene39507
- PH02Gene42143

Identifier: 50.1.4
Parent bin: Enzyme classification > EC_1 oxidoreductases
